Pyrimidine catabolism in Virgibacillus dakarensis Marseille P3469
Subsystem of EMBL GEMs Virgibacillus dakarensis Marseille P3469, a genome-scale metabolic model of Virgibacillus dakarensis Marseille P3469. It holds 3 reactions and 3 genes.
The model file names no subsystems; reactions are grouped by the subsystem or pathway that their identifiers have in BiGG, VMH, KEGG or MetaCyc, so a group may be only a fragment of its pathway.

1. Dihydropyrimidinase (5,6-dihydrouracil), EC 3.5.2.2
   5,6-dihydrouracil + H2O -> H+ + N-Carbamoyl-beta-alanine  (cytosol)
   Genes: WP_088052326.1

2. B-ureidopropionase, EC 3.5.1.6
   2 H+ + H2O + N-Carbamoyl-beta-alanine -> Beta-Alanine + CO2 + Ammonium  (cytosol)
   Genes: WP_088050926.1

3. Dihydrouracil dehydrogenase (NADP), EC 1.3.1.2
   5,6-dihydrouracil + NADP+ <-> H+ + NADPH + Uracil  (cytosol)
   Genes: WP_088049302.1

Genes: WP_088052326.1, WP_088049302.1, WP_088050926.1